Primary focal segmental glomerulosclerosis (FSGS)
Equus caballus pathway, WikiPathways WP2572
This pathway was inferred from Homo sapiens pathway WP2572.gpml (WP2572_r138682) with a 95.0% conversion rate.
Classified as: focal segmental glomerulosclerosis; kidney failure pathway; glomerular capillary endothelial cell; glomerular visceral epithelial cell

Primary or idiopathic focal segmental glomerulosclerosis (FSGS) is a cause of nephrotic syndrome in children and adolescents.  It is also an important cause of end stage renal disease in adults. FSGS is mainly associated with foot process effacement, proliferation of mesangial, endothelial and epithelial cells in the early stages followed by collapse of glomerular capillaries leading to scarring. It may lead to dramatic manifestations such as proteinuria, hypoaluminemia, and hypertension. Also, there are many inheritable genetic abnormalities that can cause podocyte damage of FSGS caused by mutations in proteins that are important for podocyte function. The genes include CD2AP, MYO1E, WNT1, and LAMB2.
On the far left, the diagram illustrates molecular interactions between a normal podocyte and matrix interactions. ACTN4 and SYNPO and DAG1 interacting with AGRN associate with the actin cytoskeleton; these actin associated proteins might play a role in maintaining podocyte and GBM architecture. DAG1 binds to UTRN, which in turn binds an actin filament, thus completing the link between the actin-based cytoskeleton and the extracellular matrix. Podocyte foot processes are anchored to the glomerular basement membrane (GBM) via ITGB1 and ITGA3 integrin complex and DAG1-UTRN complex. Transmembrane proteins such as LAMA5 and CD151 bind to ITGB1 and ITGA3, respectively. The intracellular integrins combine with cytoskeletal via intermediates which include TLN1, VCL, and PAX complex and the ILK, PARVA, and LIMS1 complex. (Guanghua Hu et. al 2013 - Biomedicine and Aging Pathology vol 3)
Upon primary podocyte injury, there are multiple pathways involved in podocyte injury. "Sustaining NPHS1 and phosphorylation might contribute to both anti-apoptotic signaling and actin polymerization. The CD80 pathway may be targeted by TLR4 or blocking the binding of B7-1 to slit diaphragm structure proteins such as KIRREL2/3. PLAUR could be inhibited by interfering with binding of PLAUR and ITGAV/B3 integrin, inhibiting ITGB3 integrin activation, or inhibiting binding of ITGAV/B3 integrin to VTN. The notch pathway can be targeted by interfering with its upstream activation by blocking the TGF-β1 effect, inhibiting γ-secretase, which is required for proteolytic receptor activation, or interfering with target gene transcription." (Reiser J. et al 2010 - Kidney Int vol 77) Post podocyte development, increased activation of NOTCH1 and WNT/CTNNB1 activities contribute to glomerulosclerosis. Expression of JAG1 on the ligand-expressing cell induces proteolytic cleavage of the Notch receptor on the signal-receiving cell, releasing the NOTCH1. DKK1 inhibits WNT1 binding to LRP5/6. By inhibiting the destruction of CTNNB1, CTNNB1 is stablilized. "The CTSL pathway could be targeted by specifically inhibiting CTSL expression or activity, shifting the equilibrium of SYNPO toward the phosphorylated form by inhibiting calcineurin-mediated dephosphorylation or enhancing PKA or CAMK2B-mediated phosphorylation, protecting SYNPO and DNM1 by compounds that bind to the CTSL cleavage site, or delivering cleavage-resistant SYNPO and DNM1 mutants." (Reiser J. et al 2010 - Kidney Int vol 77)
The destruction of podocyte's cytoskeleton architecture leads to lose of normal podocyte epitopes such as VIM, SYNPO, and WT1, and lose of cyclin-dependent kinase inhibitors CDKN1C and CDKN1B. Also, podocytes acquire proliferation of CDKN1A. This leads to podocytopenia which have been shown to cause primary FSGS and then followed by end-stage renal disease (ESRD). FSGS is also induced by microRNA-193a and its downregulation of WT1, destroying podocyte foot processes.
There is insufficient evidence that segmental glomerular lesions can be caused by other drugs or toxins, apart from some used experimentally such as doxorubicin and puromycin aminonucleoside. 
Treatments such as steroids, high-dose cyclosporine, ritxuximab can reduce proteinuria based on their immunosuppressive properties and through stabilization of the podocyte actin cytoskeleton. 

Proteins on this pathway have targeted assays available via the CPTAC Assay Portal.

How the pathway is wired (the order is not curated; it follows the arrows of the diagram):
1. MYO1E is linked to NPHS1
2. MICRORNA 193A [nucleus] -| WT1
3. (CD2AP, FAT1, PODXL, NPHS1, WT1) -> STABILIZES PODOCYTE CYTOSKELETON
4. MYH9 is linked to LMX1B
5. TT catalyses TT
6. DKK1 -> DESTRUCTION OF PODOCYTE ARCHITECTURE
7. DKK1 -| WNT1
8. DESTRUCTION OF PODOCYTE ARCHITECTURE -> SYNPO
9. CsA -| SYNPO
10. (VCL, PTK2, SYNPO, ACTN4, LIMS1, TLN1, ILK, DAG1, PARVA, UTRN) -> PRIMARY INJURY
11. PRIMARY INJURY -> (TLR4, IRF6, RITUXIMAB, MYCOPHENOLATE MOFETIL, CD80)
12. (PTPRO, KRT8, CDKN1B, CR1, PAX2, PODXL, CDKN1C, MME, VIM, CDKN1A, PCNA, MKI67, CDH2, CLDN1, WT1, SYNPO) -> PODOCYTOPENIA
13. PODOCYTOPENIA -> PRIMARY FSGS
14. PRIMARY FSGS -> End stage renal disease
15. ANTICLA4 -> CD80
16. RITUXIMAB -> (TLR4, IRF6, RITUXIMAB, MYCOPHENOLATE MOFETIL, CD80)
17. NCK1 -> P13K
18. NCK1 -> ACTIN
19. P13K -> AKT1
20. AKT1 => APOPTOSIS
21. MYCOPHENOLATE MOFETIL -> CD80
22. FYN -> NPHS1
23. NOTCH1 -> CTNNB1 (dashed line)
24. CTNNB1 -> NOTCH1 (dashed line)
25. CALCIUM -> CALCINEURIN
26. CALCIUM -> CALCIUM

Also drawn, without a connecting line: (COL4A5, COL4A3, COL4A4); NPHS1; NPHS2; PLCE1; CD2AP; ACTN4; TRPC6; INF2; MYO1E; LMX1B; SCARB2; CD151; PODXL; ITGB4; LAMB2; FAT1; MT-TL1; WT1; SMARCAL1; MYH9; PCNA [nucleus]; IRF6; YWHAQ; CTSL; MKI67 [nucleus]; CAMK2B; VIM; LRP5; LRP6; TLR4; NOTCH1; PTPRO; CDKN1A; MME; PAX2; SYNPO [extracellular region]; CR1; KRT8; CDH2; CLDN1; UTRN [extracellular region]; PLCG1; VCL [extracellular region]; LIMS1 [extracellular region]; CDKN1C; ILK [extracellular region]; CDKN1B; TLN1 [extracellular region]; FAM171B (ITGAV); DAG1 [extracellular region]; ITGB3; TGFB1; ITGA3; VTN

Members (72): ITGAV, TLR4, CAMK2B, AKT1, DNM1, KIRREL3, ITGB3, VCL, JAG1, KIRREL2, NCK1, CD151, CTSL, PTPRO, LAMA5, DKK1, FYN, PLAUR, PTK2, IRF6, VTN, YWHAQ, SYNPO, TGFB1, AGRN, CD2AP, KRT8, NPHS2, LAMB2, NPHS1, PLCG1, CDKN1B, CR1, PAX2, PODXL, LMX1B, MYO1E, SCARB2, FAT1, ITGB4, COL4A5, CDKN1C, MME, VIM, CDKN1A, PLCE1, ACTN4, MYH9, SMARCAL1, WT1, INF2, TRPC6, PCNA, MKI67, CDH2, CLDN1, COL4A3, COL4A4, LIMS1, CD80, NOTCH1, CTNNB1, LRP6, LRP5, TLN1, ILK, ITGB1, ITGA3, DAG1, PARVA, UTRN, WNT1

Compounds: CsA, RITUXIMAB, MYCOPHENOLATE MOFETIL

Diagram labels: Podocyte-associated genetic glomerular diseases; Legend; TRANSMISSION; CHROMOSOME; PROTEIN; GENE; TYPE; TT: Therapeutic target increase; 19Q13.1; Autosomal recessive; TT: Therapeutic target decrease; 1Q25-Q31; 10Q23; 6P12.3; Autosomal dominant / Autosomal recessive; 19Q13; Autosomal dominant; 11Q21-22; 14Q; 15Q21-Q22; 9Q33.3; 4Q21.1; 11P15.5; 17Q25; 3P21; NUCLEUS; Maternal; PODOCYTE; 11P13; 2Q35; Complex; 22Q12.3; GLOMERULAR BASEMENT MEMBRANE; F-ACTIN; PKA; NORMAL PODOCYTE; Y-SECRETASE; NORMAL EPITOPES; Proteins involved in podocyte cytoskeleton; SLIT DIAPHRAGM DISRUPTION; PAX
Notes on components:
- CDH2: "CADHERIN" originally
References:
- Howie AJ (2011) Problems with 'focal segmental glomerulosclerosis'. Pediatr Nephrol. PMID 21125407
- Rood IM et al. (2012) Genetic causes of focal segmental glomerulosclerosis: implications for clinical practice. Nephrol Dial Transplant. PMID 22334613
- Meyrier A (2011) Focal and segmental glomerulosclerosis: multiple pathways are involved. Semin Nephrol. PMID 21839365
- Gebeshuber CA et al. (2013) Focal segmental glomerulosclerosis is induced by microRNA-193a and its downregulation of WT1. Nat Med. PMID 23502960
- Reiser J et al. (2010) Toward the development of podocyte-specific drugs. Kidney Int. PMID 20130528
- Canaud G et al. (2010) Therapeutic approach to focal and segmental glomerulosclerosis recurrence in kidney transplant recipients. Transplant Rev (Orlando). PMID 20537521
- Hu, G et al. (2013) Mechanism of podocyte detachment: Targeting transmembrane molecules between podocytes and glomerular basement membrane Biomedicine & Aging Pathology. DOI doi.org/10.1016/j.biomag.2013.01.007
- Kato H et al. (2012) Repair problems in podocytes: Wnt, Notch, and glomerulosclerosis. Semin Nephrol. PMID 22958489